One subsystem of Corynebacterium-Pseudopelargi (paromita98/RECONSTRUCTION-OF-GENOME-SCALE-METABOLIC-MODEL), a genome-scale metabolic model of Corynebacterium pseudopelargi: 3 reactions and 7 genes.

- H2O + O2 + Tryptamine → H2O2 + NH3 + Indoleacetaldehyde in the cytosol. Tryptamine:oxygen oxidoreductase(deaminating)(flavin-containing) (EC 1.4.3.4, 1.4.3.9), encoded by NZ_CP033898_1_1730893_1732158.
- H2O + Betaine aldehyde + NAD → 2 H+ + NADH + BET in the cytosol. p-cumic alcohol:NAD+ oxidoreductase (EC 1.2.1.8), encoded by NZ_CP033898_1_149884_148424 or NZ_CP033898_1_152448_154079 or NZ_CP033898_1_1668525_1667101 or NZ_CP033898_1_1733825_1732392 or NZ_CP033898_1_1740723_1742165 or NZ_CP033898_1_743765_742236.
- H2O + Betaine aldehyde + NADP ⇌ 2 H+ + NADPH + BET in the cytosol. p-Cumic alcohol:NADP+ oxidoreductase (EC 1.2.1.8), encoded by NZ_CP033898_1_149884_148424 or NZ_CP033898_1_152448_154079 or NZ_CP033898_1_1668525_1667101 or NZ_CP033898_1_1733825_1732392 or NZ_CP033898_1_1740723_1742165 or NZ_CP033898_1_743765_742236.

Genes: NZ_CP033898_1_1730893_1732158, NZ_CP033898_1_149884_148424, NZ_CP033898_1_152448_154079, NZ_CP033898_1_1668525_1667101, NZ_CP033898_1_1733825_1732392, NZ_CP033898_1_1740723_1742165, NZ_CP033898_1_743765_742236

Subsystem: beta-alanine biosynthesis I